One subsystem of EMBL GEMs Bartonella henselae str Houston 1, a genome-scale metabolic model of Bartonella henselae str Houston 1: 15 reactions and 12 genes.
The model file names no subsystems; reactions are grouped by the subsystem or pathway that their identifiers have in BiGG, VMH, KEGG or MetaCyc, so a group may be only a fragment of its pathway.

- D-Glycerate 2-phosphate ⇌ H2O + Phosphoenolpyruvate in the cytosol. Enolase (EC 4.2.1.11), encoded by eno [WP_011180501_1].
- ADP + H+ + Phosphoenolpyruvate → ATP + Pyruvate in the cytosol. Pyruvate kinase (EC 2.7.1.40), encoded by fabF [WP_011180467_1] or pyk [WP_011181280_1].
- L-Lactate + NAD+ ⇌ H+ + NADH + Pyruvate in the cytosol. L-lactate dehydrogenase (EC 1.1.1.27), no gene assigned.
- D-Fructose 1,6-bisphosphate ⇌ Dihydroxyacetone phosphate + Glyceraldehyde 3-phosphate in the cytosol. Fructose-bisphosphate aldolase (EC 4.1.2.13), no gene assigned.
- Dihydroxyacetone phosphate ⇌ Glyceraldehyde 3-phosphate in the cytosol. Triose-phosphate isomerase (EC 5.3.1.1), encoded by tpiA [WP_011180497_1] or WP_075320686.1.
- Glyceraldehyde 3-phosphate + NAD+ + Phosphate ⇌ 3-Phospho-D-glyceroyl phosphate + H+ + NADH in the cytosol. Glyceraldehyde-3-phosphate dehydrogenase (EC 1.2.1.59), encoded by gap [WP_011181276_1].
- 3-Phospho-D-glycerate + ATP ⇌ 3-Phospho-D-glyceroyl phosphate + ADP in the cytosol. Phosphoglycerate kinase (EC 2.7.2.3), encoded by WP_075320686.1.
- D-Fructose 1,6-bisphosphate + H2O → D-Fructose 6-phosphate + Phosphate in the cytosol. Fructose-bisphosphatase (EC 3.1.3.11), encoded by glpX [WP_011180868_1].
- Beta D glucose 6 phosphate ⇌ D-Fructose 6-phosphate in the cytosol. Glucose 6 phosphate isomerase (EC 5.3.1.9), no gene assigned.
- D-Glucose 6-phosphate ⇌ D-Fructose 6-phosphate in the cytosol. Glucose-6-phosphate isomerase (EC 5.3.1.9), encoded by pgi [WP_034447566_1].
- NAD+ + Dihydrolipolprotein → H+ + NADH + Lipoylprotein in the cytosol. Glycine-cleavage complex (EC 1.8.1.4), no gene assigned.
- D-Glycerate 2-phosphate ⇌ 3-Phospho-D-glycerate in the cytosol. Phosphoglycerate mutase (EC 5.4.2.12), encoded by K8O99_RS04890 [WP_011181006_1] or K8O99_RS05275 [WP_011181075_1].
- Glycogen + Phosphate → D-Glucose 1-phosphate in the cytosol. Glycogen phosphorylase, no gene assigned.
- ATP + D-Glucose 1-phosphate + H+ → ADPglucose + Diphosphate in the cytosol. Glucose-1-phosphate adenylyltransferase (EC 2.7.7.27), encoded by galU [WP_034447673_1].
- ADPglucose → ADP + Glycogen + H+ in the cytosol. Glycogen synthase (ADPGlc) (EC 2.4.1.21), encoded by K8O99_RS04910 [WP_011181009_1].

Genes: eno, glpX, gap, K8O99_RS04910, galU, pgi, WP_075320686.1, K8O99_RS04890, K8O99_RS05275, fabF, pyk, tpiA

Subsystem: Glycolysis / Gluconeogenesis